Terpenoid backbone biosynthesis in Helicobacter pylori 26695 1MET
Subsystem of AGORA2 Helicobacter pylori 26695 1MET, a genome-scale metabolic model of Helicobacter pylori 26695 1MET, version 2.01. It holds 13 reactions and 6 genes.
Reactions are grouped by the subsystem they have in other AGORA2 strains.

1. 1-deoxy-D-xylulose 5-phosphate synthase (DXPS), EC 4.1.3.37
   Glyceraldehyde 3-phosphate + H+ + Pyruvate -> CO2 + 1-deoxy-D-xylulose 5-phosphate  (cytoplasm)
   Genes: Helicobacter_pylori_26695_1MET__.RAST.CDS.369

2. 1-deoxy-D-xylulose reductoisomerase, reversible (DXPRIr), EC 1.1.1.267
   1-deoxy-D-xylulose 5-phosphate + H+ + NADPH <-> 2-C-methyl-D-erythritol 4-phosphate + NADP+  (cytoplasm)
   Genes: Helicobacter_pylori_26695_1MET__.RAST.CDS.228

3. 2-C-methyl-D-erythritol 4-phosphate cytidylyltransferase (MEPCT), EC 2.7.7.60
   2-C-methyl-D-erythritol 4-phosphate + CTP + H+ -> 4-(cytidine 5-diphospho)-2-C-methyl-D-erythritol + Diphosphate  (cytoplasm)
   Genes: Helicobacter_pylori_26695_1MET__.RAST.CDS.1071

4. 4-(cytidine 5-diphospho)-2-C-methyl-D-erythritol kinase (CDPMEK), EC 2.7.1.148
   4-(cytidine 5-diphospho)-2-C-methyl-D-erythritol + ATP -> 2-phospho-4-(cytidine 5-diphospho)-2-C-methyl-D-erythritol + ADP + H+  (cytoplasm)
   Genes: Helicobacter_pylori_26695_1MET__.RAST.CDS.1517

5. 2-C-methyl-D-erythritol 2,4-cyclodiphosphate synthase (MECDPS), EC 4.6.1.12
   2-phospho-4-(cytidine 5-diphospho)-2-C-methyl-D-erythritol -> 2-C-methyl-D-erythritol 2,4-cyclodiphosphate + CMP  (cytoplasm)
   Genes: Helicobacter_pylori_26695_1MET__.RAST.CDS.1071

6. 2C-methyl-D-erythritol 2,4 cyclodiphosphate dehydratase (MECDPDH2), EC 1.17.7.1
   2-C-methyl-D-erythritol 2,4-cyclodiphosphate + NADH -> 1-hydroxy-2-methyl-2-(E)-butenyl 4-diphosphate + H2O + NAD+  (cytoplasm)
   Genes: Helicobacter_pylori_26695_1MET__.RAST.CDS.662

7. 1-hydroxy-2-methyl-2-(E)-butenyl 4-diphosphate reductase (dmpp) (DMPPS), EC 1.17.1.2
   1-hydroxy-2-methyl-2-(E)-butenyl 4-diphosphate + H+ + NADH -> Dimethylallyl diphosphate + H2O + NAD+  (cytoplasm)
   Genes: Helicobacter_pylori_26695_1MET__.RAST.CDS.415

8. 4-hydroxy-3-methylbut-2-enyl diphosphate reductase (NADP), reversible (DMPPS2r), EC 1.17.1.2
   1-hydroxy-2-methyl-2-(E)-butenyl 4-diphosphate + H+ + NADPH <-> Dimethylallyl diphosphate + H2O + NADP+  (cytoplasm)
   Genes: Helicobacter_pylori_26695_1MET__.RAST.CDS.415

9. 1-hydroxy-2-methyl-2-(E)-butenyl 4-diphosphate reductase (ipdp) (IPDPS), EC 1.17.1.2
   1-hydroxy-2-methyl-2-(E)-butenyl 4-diphosphate + H+ + NADH -> H2O + Isopentenyl diphosphate + NAD+  (cytoplasm)
   Genes: Helicobacter_pylori_26695_1MET__.RAST.CDS.415

10. all-trans-Heptaprenyltransferase (HETT), EC 2.5.1.90
   all-trans-Heptaprenyl diphosphate + Isopentenyl diphosphate -> all-trans-Octaprenyl diphosphate + Diphosphate  (cytoplasm)

11. trans-hexaprenyltranstransferase (HEXTT), EC 2.5.1.30
   all-trans-Hexaprenyl diphosphate + Isopentenyl diphosphate -> all-trans-Heptaprenyl diphosphate + Diphosphate  (cytoplasm)

12. Hexaprenyl-pyrophosphate-synthase (IPFPHS), EC 2.5.1.83
   Farnesyl diphosphate + 3 Isopentenyl diphosphate -> all-trans-Hexaprenyl diphosphate + 3 Diphosphate  (cytoplasm)

13. isopentenyl-diphosphateNAD(P)+ oxidoreductase (IPDPS2), EC 1.17.1.2
   1-hydroxy-2-methyl-2-(E)-butenyl 4-diphosphate + H+ + NADPH -> H2O + Isopentenyl diphosphate + NADP+  (cytoplasm)
   Genes: Helicobacter_pylori_26695_1MET__.RAST.CDS.415